Organism: Juglans regia
Source: PlantRegMap
Method: promoter scan with the factor's binding motif, no further support

Genes with the motif in their promoter (634):
WALNUT_00018481, WALNUT_00005108, WALNUT_00015440, WALNUT_00013036, WALNUT_00008388, WALNUT_00005198, WALNUT_00029713, WALNUT_00021560, WALNUT_00023302, WALNUT_00021975, WALNUT_00005576, WALNUT_00025072, WALNUT_00003565, WALNUT_00001014, WALNUT_00003730, WALNUT_00009593, WALNUT_00010149, WALNUT_00028756, WALNUT_00021655, WALNUT_00001015, WALNUT_00011379, WALNUT_00030904, WALNUT_00008943, WALNUT_00008861, WALNUT_00013112,
WALNUT_00024831, WALNUT_00031240, WALNUT_00023607, WALNUT_00005716, WALNUT_00022426, WALNUT_00017134, WALNUT_00003139, WALNUT_00022690, WALNUT_00022386, WALNUT_00009368, WALNUT_00027262, WALNUT_00023901, WALNUT_00015482, WALNUT_00026595, WALNUT_00019083, WALNUT_00008089, WALNUT_00005908, WALNUT_00009767, WALNUT_00016495, WALNUT_00022212, WALNUT_00029313, WALNUT_00012195, WALNUT_00013395, WALNUT_00013194, WALNUT_00006393,
WALNUT_00032269, WALNUT_00014238, WALNUT_00008886, WALNUT_00013763, WALNUT_00001735, WALNUT_00018131, WALNUT_00004368, WALNUT_00012653, WALNUT_00018101, WALNUT_00000413, WALNUT_00004369, WALNUT_00013313, WALNUT_00028572, WALNUT_00028068, WALNUT_00003395, WALNUT_00003001, WALNUT_00015107, WALNUT_00024274, WALNUT_00028329, WALNUT_00016690, WALNUT_00005218, WALNUT_00001556, WALNUT_00023748, WALNUT_00026829, WALNUT_00010840,
WALNUT_00005443, WALNUT_00019703, WALNUT_00005580, WALNUT_00013966, WALNUT_00005701, WALNUT_00028668, WALNUT_00015053, WALNUT_00029770, WALNUT_00008041, WALNUT_00024784, WALNUT_00024845, WALNUT_00004784, WALNUT_00031397, WALNUT_00016967, WALNUT_00017438, WALNUT_00000053, WALNUT_00023222, WALNUT_00020248, WALNUT_00007625, WALNUT_00006419, WALNUT_00024525, WALNUT_00024593, WALNUT_00029474, WALNUT_00024917, WALNUT_00017741,
WALNUT_00002870, WALNUT_00006999, WALNUT_00027365, WALNUT_00012661, WALNUT_00021400, WALNUT_00012611, WALNUT_00011276, WALNUT_00014716, WALNUT_00029027, WALNUT_00007554, WALNUT_00005683, WALNUT_00026758, WALNUT_00031344, WALNUT_00017418, WALNUT_00021324, WALNUT_00009559, WALNUT_00015921, WALNUT_00011928, WALNUT_00030976, WALNUT_00024625, WALNUT_00006010, WALNUT_00017718, WALNUT_00004949, WALNUT_00009411, WALNUT_00011335,
WALNUT_00012518, WALNUT_00009615, WALNUT_00006258, WALNUT_00007362, WALNUT_00005132, WALNUT_00015633, WALNUT_00002074, WALNUT_00004825, WALNUT_00027331, WALNUT_00008725, WALNUT_00030380, WALNUT_00014689, WALNUT_00011787, WALNUT_00015284, WALNUT_00018165, WALNUT_00014870, WALNUT_00000802, WALNUT_00010621, WALNUT_00001134, WALNUT_00004013, WALNUT_00007047, WALNUT_00010132, WALNUT_00024644, WALNUT_00027979, WALNUT_00016022,
WALNUT_00004095, WALNUT_00013524, WALNUT_00024866, WALNUT_00021481, WALNUT_00028105, WALNUT_00021090, WALNUT_00028496, WALNUT_00007227, WALNUT_00003789, WALNUT_00022240, WALNUT_00029962, WALNUT_00001977, WALNUT_00004513, WALNUT_00025906, WALNUT_00005866, WALNUT_00019151, WALNUT_00004222, WALNUT_00031506, WALNUT_00029383, WALNUT_00005006, WALNUT_00001831, WALNUT_00015206, WALNUT_00024267, WALNUT_00017271, WALNUT_00007332,
WALNUT_00024559, WALNUT_00022130, WALNUT_00028961, WALNUT_00009406, WALNUT_00010294, WALNUT_00011228, WALNUT_00023670, WALNUT_00001830, WALNUT_00031151, WALNUT_00016652, WALNUT_00027373, WALNUT_00027692, WALNUT_00025059, WALNUT_00022516, WALNUT_00002712, WALNUT_00022589, WALNUT_00025800, WALNUT_00029459, WALNUT_00016948, WALNUT_00019827, WALNUT_00002414, WALNUT_00029772, WALNUT_00023554, WALNUT_00010503, WALNUT_00012398,
WALNUT_00025362, WALNUT_00029956, WALNUT_00024315, WALNUT_00030939, WALNUT_00020360, WALNUT_00011271, WALNUT_00019587, WALNUT_00008954, WALNUT_00028705, WALNUT_00004906, WALNUT_00016353, WALNUT_00027460, WALNUT_00026666, WALNUT_00002022, WALNUT_00029024, WALNUT_00029138, WALNUT_00011222, WALNUT_00021665, WALNUT_00019187, WALNUT_00002974, WALNUT_00008223, WALNUT_00004815, WALNUT_00000064, WALNUT_00021471, WALNUT_00012694,
WALNUT_00015017, WALNUT_00027028, WALNUT_00011244, WALNUT_00017264, WALNUT_00019378, WALNUT_00015641, WALNUT_00024616, WALNUT_00015026, WALNUT_00022706, WALNUT_00000113, WALNUT_00016385, WALNUT_00020023, WALNUT_00002126, WALNUT_00008759, WALNUT_00010179, WALNUT_00006381, WALNUT_00016564, WALNUT_00005271, WALNUT_00010933, WALNUT_00019366, WALNUT_00012071, WALNUT_00030134, WALNUT_00015843, WALNUT_00001056, WALNUT_00003284,
WALNUT_00012170, WALNUT_00014066, WALNUT_00021032, WALNUT_00010659, WALNUT_00013688, WALNUT_00014739, WALNUT_00028406, WALNUT_00004576, WALNUT_00003915, WALNUT_00003363, WALNUT_00020595, WALNUT_00005336, WALNUT_00002302, WALNUT_00004003, WALNUT_00008682, WALNUT_00023440, WALNUT_00025019, WALNUT_00031009, WALNUT_00019995, WALNUT_00029501, WALNUT_00018993, WALNUT_00008044, WALNUT_00030406, WALNUT_00000695, WALNUT_00011452,
WALNUT_00007377, WALNUT_00022674, WALNUT_00022557, WALNUT_00019446, WALNUT_00015024, WALNUT_00003535, WALNUT_00021733, WALNUT_00025684, WALNUT_00019969, WALNUT_00006221, WALNUT_00005518, WALNUT_00006991, WALNUT_00004740, WALNUT_00004882, WALNUT_00008958, WALNUT_00010835, WALNUT_00028235, WALNUT_00030571, WALNUT_00031689, WALNUT_00017987, WALNUT_00017536, WALNUT_00004372, WALNUT_00015324, WALNUT_00001301, WALNUT_00020717,
WALNUT_00003555, WALNUT_00022201, WALNUT_00006912, WALNUT_00027712, WALNUT_00031731, WALNUT_00001525, WALNUT_00000981, WALNUT_00031480, WALNUT_00029701, WALNUT_00026210, WALNUT_00010753, WALNUT_00017931, WALNUT_00031224, WALNUT_00003345, WALNUT_00020511, WALNUT_00007472, WALNUT_00020527, WALNUT_00011664, WALNUT_00002780, WALNUT_00009341, WALNUT_00016314, WALNUT_00011693, WALNUT_00027823, WALNUT_00021702, WALNUT_00002450,
WALNUT_00029621, WALNUT_00004470, WALNUT_00003429, WALNUT_00010806, WALNUT_00004271, WALNUT_00019049, WALNUT_00027902, WALNUT_00004886, WALNUT_00020489, WALNUT_00031308, WALNUT_00002996, WALNUT_00003613, WALNUT_00031389, WALNUT_00017111, WALNUT_00029350, WALNUT_00011968, WALNUT_00006736, WALNUT_00019247, WALNUT_00019043, WALNUT_00003955, WALNUT_00018325, WALNUT_00005407, WALNUT_00009271, WALNUT_00020262, WALNUT_00007522,
WALNUT_00006282, WALNUT_00014195, WALNUT_00006226, WALNUT_00031730, WALNUT_00010260, WALNUT_00011022, WALNUT_00014033, WALNUT_00032079, WALNUT_00031525, WALNUT_00001737, WALNUT_00004359, WALNUT_00013412, WALNUT_00002111, WALNUT_00000024, WALNUT_00003260, WALNUT_00000116, WALNUT_00000294, WALNUT_00014424, WALNUT_00015557, WALNUT_00011510, WALNUT_00017543, WALNUT_00022051, WALNUT_00000948, WALNUT_00023017, WALNUT_00017348,
WALNUT_00021776, WALNUT_00013696, WALNUT_00005565, WALNUT_00026527, WALNUT_00029893, WALNUT_00016880, WALNUT_00000827, WALNUT_00009236, WALNUT_00012851, WALNUT_00019445, WALNUT_00019040, WALNUT_00002177, WALNUT_00031155, WALNUT_00014643, WALNUT_00005340, WALNUT_00014951, WALNUT_00025417, WALNUT_00031372, WALNUT_00015067, WALNUT_00017501, WALNUT_00030260, WALNUT_00018735, WALNUT_00019508, WALNUT_00015241, WALNUT_00027903,
WALNUT_00024299, WALNUT_00023956, WALNUT_00004516, WALNUT_00024144, WALNUT_00003399, WALNUT_00015684, WALNUT_00018775, WALNUT_00007037, WALNUT_00007910, WALNUT_00018685, WALNUT_00009352, WALNUT_00005686, WALNUT_00020019, WALNUT_00000307, WALNUT_00016138, WALNUT_00032419, WALNUT_00017652, WALNUT_00011203, WALNUT_00016755, WALNUT_00025423, WALNUT_00001945, WALNUT_00009734, WALNUT_00006317, WALNUT_00005687, WALNUT_00000956,
WALNUT_00014653, WALNUT_00012211, WALNUT_00028736, WALNUT_00019483, WALNUT_00007081, WALNUT_00010916, WALNUT_00017169, WALNUT_00012285, WALNUT_00012895, WALNUT_00003060, WALNUT_00025522, WALNUT_00016716, WALNUT_00028036, WALNUT_00008016, WALNUT_00001631, WALNUT_00031837, WALNUT_00008968, WALNUT_00012939, WALNUT_00026188, WALNUT_00008080, WALNUT_00002159, WALNUT_00013562, WALNUT_00001605, WALNUT_00025421, WALNUT_00013435,
WALNUT_00027817, WALNUT_00019862, WALNUT_00003282, WALNUT_00018432, WALNUT_00007143, WALNUT_00012036, WALNUT_00028669, WALNUT_00026601, WALNUT_00009448, WALNUT_00013896, WALNUT_00026499, WALNUT_00009160, WALNUT_00030846, WALNUT_00021045, WALNUT_00010786, WALNUT_00005162, WALNUT_00000085, WALNUT_00020180, WALNUT_00023965, WALNUT_00006923, WALNUT_00008311, WALNUT_00024318, WALNUT_00019185, WALNUT_00027188, WALNUT_00024767,
WALNUT_00013935, WALNUT_00031259, WALNUT_00017860, WALNUT_00021314, WALNUT_00013110, WALNUT_00008072, WALNUT_00028381, WALNUT_00019694, WALNUT_00012808, WALNUT_00003511, WALNUT_00013693, WALNUT_00031080, WALNUT_00024204, WALNUT_00029141, WALNUT_00011768, WALNUT_00005051, WALNUT_00001623, WALNUT_00001676, WALNUT_00007695, WALNUT_00022673, WALNUT_00026167, WALNUT_00028076, WALNUT_00024109, WALNUT_00008882, WALNUT_00002890,
WALNUT_00003394, WALNUT_00027729, WALNUT_00031476, WALNUT_00004903, WALNUT_00024552, WALNUT_00013325, WALNUT_00022567, WALNUT_00028410, WALNUT_00027036, WALNUT_00010315, WALNUT_00022729, WALNUT_00016260, WALNUT_00017329, WALNUT_00025294, WALNUT_00006249, WALNUT_00005428, WALNUT_00009567, WALNUT_00002549, WALNUT_00021151, WALNUT_00007816, WALNUT_00011448, WALNUT_00016999, WALNUT_00017474, WALNUT_00025799, WALNUT_00004158,
WALNUT_00020344, WALNUT_00020859, WALNUT_00002933, WALNUT_00020189, WALNUT_00016338, WALNUT_00009260, WALNUT_00030388, WALNUT_00018283, WALNUT_00007260, WALNUT_00013959, WALNUT_00005111, WALNUT_00022216, WALNUT_00011204, WALNUT_00014344, WALNUT_00019196, WALNUT_00012069, WALNUT_00008292, WALNUT_00027556, WALNUT_00004160, WALNUT_00003451, WALNUT_00005136, WALNUT_00008524, WALNUT_00023723, WALNUT_00008481, WALNUT_00009283,
WALNUT_00012688, WALNUT_00024455, WALNUT_00029145, WALNUT_00028069, WALNUT_00012260, WALNUT_00010539, WALNUT_00020734, WALNUT_00009562, WALNUT_00006181, WALNUT_00014006, WALNUT_00021136, WALNUT_00004927, WALNUT_00024787, WALNUT_00019761, WALNUT_00018243, WALNUT_00017852, WALNUT_00027292, WALNUT_00019748, WALNUT_00021341, WALNUT_00009047, WALNUT_00014912, WALNUT_00005670, WALNUT_00018218, WALNUT_00028144, WALNUT_00031921,
WALNUT_00007021, WALNUT_00027065, WALNUT_00016770, WALNUT_00019404, WALNUT_00002041, WALNUT_00022362, WALNUT_00002991, WALNUT_00009338, WALNUT_00014655, WALNUT_00016092, WALNUT_00018892, WALNUT_00001234, WALNUT_00019240, WALNUT_00009532, WALNUT_00014665, WALNUT_00004326, WALNUT_00011687, WALNUT_00018343, WALNUT_00020145, WALNUT_00015665, WALNUT_00024449, WALNUT_00006127, WALNUT_00009310, WALNUT_00002823, WALNUT_00025770,
WALNUT_00025516, WALNUT_00008992, WALNUT_00005277, WALNUT_00003967, WALNUT_00026190, WALNUT_00011281, WALNUT_00030735, WALNUT_00001399, WALNUT_00008126, WALNUT_00000769, WALNUT_00003204, WALNUT_00011993, WALNUT_00010364, WALNUT_00026535, WALNUT_00022380, WALNUT_00013659, WALNUT_00001229, WALNUT_00021129, WALNUT_00007455, WALNUT_00029794, WALNUT_00017122, WALNUT_00016505, WALNUT_00010801, WALNUT_00016034, WALNUT_00003143,
WALNUT_00015265, WALNUT_00020597, WALNUT_00015448, WALNUT_00010169, WALNUT_00012393, WALNUT_00004787, WALNUT_00025679, WALNUT_00003184, WALNUT_00030237

Regulon: WALNUT_00017879 targets
